Inositol phosphate metabolism - Pseudolactococcus carnosus
KEGG pathway lcar00562
Organism: Pseudolactococcus carnosus (Prokaryotes > Bacteria > Bacilli > Pseudolactococcus)
Projected from a reference pathway through KEGG orthologs, so not all of it need apply to this organism.
Class: Metabolism > Carbohydrate metabolism

Reactions:
* 1D-myo-Inositol 3-phosphate => myo-Inositol. 1D-myo-Inositol 3-phosphate + H2O <=> myo-Inositol + Orthophosphate (R01187, EC 3.1.3.25). Catalysed by myo-inositol-1(or 4)-monophosphatase: BHS00_01125.
* Inositol 1-phosphate => myo-Inositol. Inositol 1-phosphate + H2O <=> myo-Inositol + Orthophosphate (R01185, EC 3.1.3.25). Catalysed by myo-inositol-1(or 4)-monophosphatase: BHS00_01125.
* Glycerone phosphate => D-Glyceraldehyde 3-phosphate. D-Glyceraldehyde 3-phosphate <=> Glycerone phosphate (R01015, EC 5.3.1.1). Catalysed by triosephosphate isomerase (TIM): BHS00_01845.
* myo-Inositol 4-phosphate => myo-Inositol. myo-Inositol 4-phosphate + H2O <=> myo-Inositol + Orthophosphate (R01186, EC 3.1.3.25). Catalysed by myo-inositol-1(or 4)-monophosphatase: BHS00_01125.
